Organism: Jannaschia donghaensis. Proteins placed by automatic annotation (unreviewed entries).

Sub-pathway: L-homocysteine from S-adenosyl-L-homocysteine
Step 1 of 1: adenosylhomocysteinase (EC 3.13.2.1). Genes: ahcY (JDO7802_00898, A0A0M6YG14)
  S-adenosyl-L-homocysteine + H2O = L-homocysteine + adenosine [RHEA:21708]

Pathway: L-homocysteine biosynthesis (amino-acid biosynthesis) in Jannaschia donghaensis.
